# Protein homeostasis > ubiquitin-proteasome system > ubiquitin-fold protein conjugation > Cullin-based ubiquitylation complexes > SKP1-CUL1-FBX (SCF) E3 ubiquitin ligase complexes

Organism: Gossypium hirsutum
Source: MapMan bin assignment (PLAZA 5.0)

Protein homeostasis > ubiquitin-proteasome system > ubiquitin-fold protein conjugation > Cullin-based ubiquitylation complexes > SKP1-CUL1-FBX (SCF) E3 ubiquitin ligase complexes > scaffold component CUL1/CUL2 (13):
Gohir.A01G030451, Gohir.A08G074300, Gohir.A09G062400, Gohir.A10G163000, Gohir.A11G116400, Gohir.A12G009700, Gohir.D01G023466, Gohir.D08G083600, Gohir.D08G138020, Gohir.D09G061300, Gohir.D10G169400, Gohir.D11G121500, Gohir.D12G009700

Protein homeostasis > ubiquitin-proteasome system > ubiquitin-fold protein conjugation > Cullin-based ubiquitylation complexes > SKP1-CUL1-FBX (SCF) E3 ubiquitin ligase complexes > target protein binding component SKP1/ASK1 (25):
- Gohir.A01G002400
- Gohir.A01G002433
- Gohir.A01G100100
- Gohir.A01G169200
- Gohir.A02G172900
- Gohir.A06G001900
- Gohir.A08G131500
- Gohir.A08G231900
- Gohir.A10G203450
- Gohir.A11G089200
- Gohir.A12G037000
- Gohir.A12G037050
- Gohir.D01G002000
- Gohir.D01G002100
- Gohir.D01G084650
- Gohir.D01G160200
- Gohir.D02G086600
- Gohir.D03G007000
- Gohir.D08G153000
- Gohir.D08G252300
- Gohir.D10G211550
- Gohir.D11G093500
- Gohir.D12G035333
- Gohir.D12G035400
- Gohir.D12G077409

Protein homeostasis > ubiquitin-proteasome system > ubiquitin-fold protein conjugation > Cullin-based ubiquitylation complexes > SKP1-CUL1-FBX (SCF) E3 ubiquitin ligase complexes > UBQ-E2-recruiting component RBX1 (6):
Gohir.A05G034200, Gohir.A07G015100, Gohir.A08G246000, Gohir.D05G035600, Gohir.D07G014800, Gohir.D08G267000

Protein homeostasis > ubiquitin-proteasome system > ubiquitin-fold protein conjugation > Cullin-based ubiquitylation complexes > SKP1-CUL1-FBX (SCF) E3 ubiquitin ligase complexes > F-BOX substrate adaptor activities (187):
Gohir.A01G035600, Gohir.A01G121800, Gohir.A01G127700, Gohir.A01G178400, Gohir.A01G205800, Gohir.A01G230200, Gohir.A02G011600, Gohir.A02G068700, Gohir.A02G109500, Gohir.A02G123901, Gohir.A02G128700, Gohir.A02G155300, Gohir.A02G156700, Gohir.A02G172700, Gohir.A03G025000, Gohir.A03G053200, Gohir.A03G053300, Gohir.A03G180900, Gohir.A04G062200, Gohir.A05G052600, Gohir.A05G073700, Gohir.A05G147400, Gohir.A05G165700, Gohir.A05G205700, Gohir.A05G224900,
Gohir.A05G240800, Gohir.A05G370466, Gohir.A05G370600, Gohir.A05G401400, Gohir.A06G008600, Gohir.A06G021300, Gohir.A06G034525, Gohir.A06G034550, Gohir.A06G034600, Gohir.A06G034700, Gohir.A06G034800, Gohir.A06G037000, Gohir.A06G045300, Gohir.A06G138800, Gohir.A06G153600, Gohir.A06G196600, Gohir.A07G110300, Gohir.A07G209100, Gohir.A07G209200, Gohir.A08G015116, Gohir.A08G015132, Gohir.A08G015148, Gohir.A08G015164, Gohir.A08G015180, Gohir.A08G015200,
Gohir.A08G015350, Gohir.A08G015400, Gohir.A08G015500, Gohir.A08G052000, Gohir.A08G096400, Gohir.A08G126700, Gohir.A08G185300, Gohir.A09G010100, Gohir.A09G011500, Gohir.A09G060100, Gohir.A09G060800, Gohir.A09G070900, Gohir.A09G095500, Gohir.A09G110920, Gohir.A09G111000, Gohir.A09G200800, Gohir.A10G002800, Gohir.A10G020900, Gohir.A10G042400, Gohir.A10G077500, Gohir.A10G090900, Gohir.A10G108116, Gohir.A10G174800, Gohir.A11G051400, Gohir.A11G072300,
Gohir.A11G093400, Gohir.A11G160450, Gohir.A11G173200, Gohir.A11G269800, Gohir.A11G282760, Gohir.A11G306900, Gohir.A12G006100, Gohir.A12G031900, Gohir.A12G035800, Gohir.A12G071666, Gohir.A12G072600, Gohir.A12G109300, Gohir.A12G201800, Gohir.A12G246000, Gohir.A12G254499, Gohir.A12G274800, Gohir.A13G047900, Gohir.A13G095500, Gohir.D01G023577, Gohir.D01G109200, Gohir.D01G114480, Gohir.D01G169300, Gohir.D01G195200, Gohir.D01G220201, Gohir.D02G012400,
Gohir.D02G075200, Gohir.D02G203142, Gohir.D03G007200, Gohir.D03G024000, Gohir.D03G025400, Gohir.D03G039400, Gohir.D03G060601, Gohir.D03G062300, Gohir.D03G113600, Gohir.D03G113900, Gohir.D03G143500, Gohir.D04G013700, Gohir.D04G014500, Gohir.D04G045000, Gohir.D04G099000, Gohir.D05G054300, Gohir.D05G076600, Gohir.D05G149900, Gohir.D05G158266, Gohir.D05G168700, Gohir.D05G209000, Gohir.D05G227400, Gohir.D05G242000, Gohir.D06G004200, Gohir.D06G019072,
Gohir.D06G035100, Gohir.D06G035150, Gohir.D06G035200, Gohir.D06G035300, Gohir.D06G037600, Gohir.D06G045800, Gohir.D06G114300, Gohir.D06G143600, Gohir.D06G160200, Gohir.D06G160400, Gohir.D06G204100, Gohir.D07G113900, Gohir.D07G215000, Gohir.D07G215300, Gohir.D08G025733, Gohir.D08G025800, Gohir.D08G025811, Gohir.D08G025822, Gohir.D08G025844, Gohir.D08G025855, Gohir.D08G025866, Gohir.D08G025877, Gohir.D08G061666, Gohir.D08G107300, Gohir.D08G148100,
Gohir.D08G203400, Gohir.D09G009200, Gohir.D09G010500, Gohir.D09G059300, Gohir.D09G059800, Gohir.D09G070700, Gohir.D09G095200, Gohir.D09G107500, Gohir.D09G107700, Gohir.D09G195100, Gohir.D10G002800, Gohir.D10G021700, Gohir.D10G043300, Gohir.D10G074100, Gohir.D10G097100, Gohir.D10G123400, Gohir.D10G159700, Gohir.D10G181300, Gohir.D11G054800, Gohir.D11G076400, Gohir.D11G098400, Gohir.D11G166700, Gohir.D11G180200, Gohir.D11G280000, Gohir.D11G296400,
Gohir.D11G322400, Gohir.D12G005600, Gohir.D12G036800, Gohir.D12G040400, Gohir.D12G070500, Gohir.D12G112300, Gohir.D12G204500, Gohir.D12G255200, Gohir.D12G275500, Gohir.D13G046300, Gohir.D13G089600, Gohir.D13G149200

Protein homeostasis > ubiquitin-proteasome system > ubiquitin-fold protein conjugation > Cullin-based ubiquitylation complexes > SKP1-CUL1-FBX (SCF) E3 ubiquitin ligase complexes > adaptor protein exchange factor (CAND1) (2):
Gohir.A06G144600, Gohir.D06G150300

Identifier: 19.2.2.8.1
Parent bin: Protein homeostasis > ubiquitin-proteasome system > ubiquitin-fold protein conjugation > Cullin-based ubiquitylation complexes
Child terms with annotated genes: Protein homeostasis > ubiquitin-proteasome system > ubiquitin-fold protein conjugation > Cullin-based ubiquitylation complexes > SKP1-CUL1-FBX (SCF) E3 ubiquitin ligase complexes > scaffold component CUL1/CUL2 (13); Protein homeostasis > ubiquitin-proteasome system > ubiquitin-fold protein conjugation > Cullin-based ubiquitylation complexes > SKP1-CUL1-FBX (SCF) E3 ubiquitin ligase complexes > target protein binding component SKP1/ASK1 (25); Protein homeostasis > ubiquitin-proteasome system > ubiquitin-fold protein conjugation > Cullin-based ubiquitylation complexes > SKP1-CUL1-FBX (SCF) E3 ubiquitin ligase complexes > UBQ-E2-recruiting component RBX1 (6); Protein homeostasis > ubiquitin-proteasome system > ubiquitin-fold protein conjugation > Cullin-based ubiquitylation complexes > SKP1-CUL1-FBX (SCF) E3 ubiquitin ligase complexes > F-BOX substrate adaptor activities (187); Protein homeostasis > ubiquitin-proteasome system > ubiquitin-fold protein conjugation > Cullin-based ubiquitylation complexes > SKP1-CUL1-FBX (SCF) E3 ubiquitin ligase complexes > adaptor protein exchange factor (CAND1) (2)
